GMP biosynthesis in Catenaria anguillulae PL171

Class: Purine metabolism. Proteins placed by automatic annotation (unreviewed entries).

Sub-pathway: GMP from XMP (L-Gln route)
Step 1 of 1: GMP synthase (glutamine-hydrolyzing) (EC 6.3.5.2). Genes: BCR44DRAFT_1446395 (A0A1Y2H671)
  XMP + L-glutamine + ATP + H2O = GMP + L-glutamate + AMP + diphosphate + 2 H(+) [RHEA:11680]
